Organism: Niastella koreensis GR20-10, genome GCF_000246855.1 (Bacteroidota); 6 of 16 orthologous groups of one pathway present.

- RpoA, DNA-directed RNA polymerase, alpha subunit/40 kD subunit (COG0202): NIAKO_RS21850 (WP_014220627.1, 333 aa), NIAKO_RS23340 (WP_041347192.1, 107 aa)
- RpoB, DNA-directed RNA polymerase, beta subunit/140 kD subunit (COG0085): NIAKO_RS24165 (WP_014221083.1, 1267 aa)
- RpoC, DNA-directed RNA polymerase, beta' subunit/160 kD subunit (COG0086): NIAKO_RS24160 (WP_014221082.1, 1430 aa)
- RpoD, DNA-directed RNA polymerase, sigma subunit (sigma70/sigma32) (COG0568): NIAKO_RS34625 (WP_041349882.1, 289 aa)
- RpoE, DNA-directed RNA polymerase specialized sigma subunit, sigma24 family (COG1595): NIAKO_RS01000 (WP_014216516.1, 214 aa), NIAKO_RS01140 (WP_014216546.1, 198 aa), NIAKO_RS01150 (WP_014216548.1, 179 aa), NIAKO_RS01670 (WP_014216649.1, 195 aa), NIAKO_RS02030 (WP_014216725.1, 197 aa), NIAKO_RS02135 (WP_041346222.1, 189 aa), NIAKO_RS03485 (WP_014217012.1, 182 aa), NIAKO_RS03950 (WP_014217104.1, 186 aa), NIAKO_RS03980 (WP_014217110.1, 180 aa), NIAKO_RS04690 (WP_014217252.1, 186 aa), NIAKO_RS06045 (WP_014217516.1, 190 aa), NIAKO_RS06465 (WP_014217601.1, 158 aa), NIAKO_RS06830 (WP_014217676.1, 197 aa), NIAKO_RS07145 (WP_014217740.1, 199 aa), NIAKO_RS08810 (WP_014218067.1, 188 aa), NIAKO_RS08980 (WP_014218101.1, 181 aa), NIAKO_RS09490 (WP_014218200.1, 291 aa), NIAKO_RS09830 (WP_014218265.1, 189 aa), NIAKO_RS10450 (WP_041346600.1, 178 aa), NIAKO_RS11070 (WP_014218512.1, 208 aa), NIAKO_RS11550 (WP_014218595.1, 204 aa), NIAKO_RS11675 (WP_014218621.1, 202 aa), NIAKO_RS11855 (WP_014218659.1, 199 aa), NIAKO_RS11945 (WP_014218676.1, 195 aa), NIAKO_RS12230 (WP_172642124.1, 194 aa), NIAKO_RS12315 (WP_014218751.1, 108 aa), NIAKO_RS12485 (WP_133055351.1, 188 aa), NIAKO_RS12600 (WP_014218809.1, 280 aa), NIAKO_RS12910 (WP_014218874.1, 186 aa), NIAKO_RS13085 (WP_014218911.1, 208 aa), NIAKO_RS13140 (WP_014218922.1, 191 aa), NIAKO_RS13315 (WP_014218957.1, 194 aa), NIAKO_RS13400 (WP_014218975.1, 200 aa), NIAKO_RS13630 (WP_014219022.1, 201 aa), NIAKO_RS13735 (WP_014219044.1, 187 aa), NIAKO_RS14605 (WP_014219217.1, 187 aa), NIAKO_RS14920 (WP_014219281.1, 214 aa), NIAKO_RS15120 (WP_014219320.1, 196 aa), NIAKO_RS15955 (WP_014219485.1, 197 aa), NIAKO_RS16160 (WP_014219525.1, 188 aa), NIAKO_RS16535 (WP_014219585.1, 186 aa), NIAKO_RS16785 (WP_014219630.1, 168 aa), NIAKO_RS16820 (WP_014219636.1, 282 aa), NIAKO_RS16875 (WP_014219647.1, 191 aa), NIAKO_RS16930 (WP_014219658.1, 205 aa), NIAKO_RS16965 (WP_014219666.1, 191 aa), NIAKO_RS17225 (WP_165761248.1, 201 aa), NIAKO_RS17435 (WP_014219759.1, 194 aa), NIAKO_RS17465 (WP_014219764.1, 182 aa), NIAKO_RS18025 (WP_014219878.1, 207 aa), NIAKO_RS18435 (WP_014219959.1, 191 aa), NIAKO_RS19100 (WP_014220089.1, 293 aa), NIAKO_RS19310 (WP_014220131.1, 193 aa), NIAKO_RS19315 (WP_014220132.1, 203 aa), NIAKO_RS19390 (WP_014220148.1, 190 aa), NIAKO_RS19475 (WP_014220165.1, 197 aa), NIAKO_RS19480 (WP_014220167.1, 187 aa), NIAKO_RS19660 (WP_014220198.1, 182 aa), NIAKO_RS19710 (WP_014220208.1, 197 aa), NIAKO_RS19980 (WP_014220259.1, 196 aa), NIAKO_RS20050 (WP_014220273.1, 174 aa), NIAKO_RS20075 (WP_014220278.1, 180 aa), NIAKO_RS20150 (WP_014220293.1, 199 aa), NIAKO_RS20220 (WP_014220307.1, 193 aa), NIAKO_RS20430 (WP_014220348.1, 201 aa), NIAKO_RS20570 (WP_014220377.1, 189 aa), NIAKO_RS20850 (WP_081195859.1, 198 aa), NIAKO_RS20970 (WP_014220457.1, 290 aa), NIAKO_RS21600 (WP_014220577.1, 194 aa), NIAKO_RS21695 (WP_014220596.1, 190 aa), NIAKO_RS22165 (WP_014220688.1, 194 aa), NIAKO_RS22300 (WP_014220715.1, 182 aa), NIAKO_RS22545 (WP_014220765.1, 205 aa), NIAKO_RS23085 (WP_107685733.1, 168 aa), NIAKO_RS23400 (WP_014220929.1, 200 aa), NIAKO_RS24375 (WP_014221116.1, 192 aa), NIAKO_RS24455 (WP_014221135.1, 197 aa), NIAKO_RS24650 (WP_014221169.1, 194 aa), NIAKO_RS25470 (WP_014221331.1, 181 aa), NIAKO_RS25640 (WP_165761271.1, 207 aa), NIAKO_RS26060 (WP_014221451.1, 193 aa), NIAKO_RS26585 (WP_014221556.1, 189 aa), NIAKO_RS27640 (WP_014221757.1, 190 aa), NIAKO_RS28305 (WP_014221889.1, 181 aa), NIAKO_RS29270 (WP_014222086.1, 191 aa), NIAKO_RS30075 (WP_014222244.1, 189 aa), NIAKO_RS30835 (WP_014222401.1, 171 aa), NIAKO_RS31440 (WP_014222525.1, 191 aa), NIAKO_RS32495 (WP_014222738.1, 188 aa), NIAKO_RS32665 (WP_014222773.1, 180 aa), NIAKO_RS32800 (WP_014222801.1, 161 aa), NIAKO_RS33065 (WP_014222856.1, 193 aa), NIAKO_RS33415 (WP_014222921.1, 166 aa), NIAKO_RS33780 (WP_242673099.1, 204 aa), NIAKO_RS33880 (WP_014223013.1, 183 aa), NIAKO_RS35135 (WP_014223268.1, 197 aa), NIAKO_RS35150 (WP_014223271.1, 197 aa), NIAKO_RS35765 (WP_014223397.1, 186 aa), NIAKO_RS36100 (WP_014223463.1, 184 aa), NIAKO_RS36175 (WP_014223477.1, 193 aa), NIAKO_RS36555 (WP_014218109.1, 195 aa), NIAKO_RS36835 (WP_014219459.1, 309 aa), NIAKO_RS36910 (WP_014219913.1, 188 aa), NIAKO_RS37320 (WP_014222267.1, 169 aa)
- RpoN, DNA-directed RNA polymerase specialized sigma subunit, sigma54 homolog (COG1508): NIAKO_RS28715 (WP_014221976.1, 473 aa), NIAKO_RS30695 (WP_041347514.1, 495 aa)
Not found in this genome: RpoE (COG3343), RpoEps (COG5503), RpoF (COG1460), RpoZ (COG1758), FliA (COG1191), RPB5 (COG2012), RPB7 (COG1095), RPB9 (COG1594), RPB11 (COG1761), RPC10 (COG1996)

Pathway or system: RNA polymerase.
